Pyrroloquinoline quinone biosynthesis in Streptomyces piniterrae

Class: Cofactor biosynthesis. Proteins placed by automatic annotation (unreviewed entries).

Member: pyrroloquinoline-quinone synthase (EC 1.3.3.11). Genes: pqqC (FCH28_03500, A0A4U0NWJ6)
  6-(2-amino-2-carboxyethyl)-7,8-dioxo-1,2,3,4,7,8-hexahydroquinoline-2,4-dicarboxylate + 3 O2 = pyrroloquinoline quinone + 2 H2O2 + 2 H2O + H(+) [RHEA:10692]
Member: PqqA peptide cyclase (EC 1.21.98.4). Genes: pqqE (FCH28_03510, A0A4U0NWM5)
  [PQQ precursor protein] + S-adenosyl-L-methionine = E-Y cross-linked-[PQQ precursor protein] + 5'-deoxyadenosine + L-methionine + H(+) [RHEA:56836]
Other members. Genes: pqqB (FCH28_03495, A0A4U0NWM2), pqqD (FCH28_03505, A0A4U0NXC7), pqqA (FCH28_03490, A0A4U0P8X1)
